Pathway: Pentose phosphate pathway - Actinomyces israelii
KEGG pathway air00030
Organism: Actinomyces israelii (Prokaryotes > Bacteria > Actinomycetota > Actinomyces)
Projected from a reference pathway through KEGG orthologs, so not all of it need apply to this organism.
Class: Metabolism > Carbohydrate metabolism

## Pentose phosphate pathway (Pentose phosphate cycle) (module M00004, complete in this genome)
Step 1: beta-D-Glucose 6-phosphate => D-Glucono-1,5-lactone 6-phosphate. beta-D-Glucose 6-phosphate + NADP+ <=> D-Glucono-1,5-lactone 6-phosphate + NADPH + H+ (R02736, EC 1.1.1.363, 1.1.1.49). Catalysed by glucose-6-phosphate 1-dehydrogenase: zwf2 (AIF0345_1705). Alternatively: beta-D-Glucose 6-phosphate + NAD+ <=> D-Glucono-1,5-lactone 6-phosphate + NADH + H+ (R10907, EC 1.1.1.363). Catalysed by glucose-6-phosphate 1-dehydrogenase: zwf2.
Step 2: D-Glucono-1,5-lactone 6-phosphate => 6-Phospho-D-gluconate. D-Glucono-1,5-lactone 6-phosphate + H2O <=> 6-Phospho-D-gluconate (R02035, EC 3.1.1.31). Catalysed by 6-phosphogluconolactonase: pgl (AIF0345_1707).
Step 3: 6-Phospho-D-gluconate => D-Ribulose 5-phosphate. 6-Phospho-D-gluconate + NADP+ <=> D-Ribulose 5-phosphate + CO2 + NADPH + H+ (R01528, EC 1.1.1.44). Catalysed by 6-phosphogluconate dehydrogenase: gndA (AIF0345_1704). Alternatively: 6-Phospho-D-gluconate + NAD+ <=> D-Ribulose 5-phosphate + CO2 + NADH + H+ (R10221, EC 1.1.1.343). Catalysed by 6-phosphogluconate dehydrogenase: gndA.
Step 4: D-Ribulose 5-phosphate <=> D-Xylulose 5-phosphate (R01529, EC 5.1.3.1). Catalysed by ribulose-phosphate 3-epimerase: rpe (NCTC12972_00816).
Step 5: From the product of step 3: D-Ribulose 5-phosphate <=> D-Ribose 5-phosphate. D-Ribose 5-phosphate <=> D-Ribulose 5-phosphate (R01056, EC 5.3.1.6). Catalysed by ribose 5-phosphate isomerase B: rpiB (NCTC12972_01225).
Step 6: D-Ribose 5-phosphate + D-Xylulose 5-phosphate <=> Sedoheptulose 7-phosphate + D-Glyceraldehyde 3-phosphate. Sedoheptulose 7-phosphate + D-Glyceraldehyde 3-phosphate <=> D-Ribose 5-phosphate + D-Xylulose 5-phosphate (R01641, EC 2.2.1.1). Catalysed by transketolase: tkt (NCTC12972_01513).
Step 7: Sedoheptulose 7-phosphate + D-Glyceraldehyde 3-phosphate <=> D-Erythrose 4-phosphate + D-Fructose 6-phosphate (R08575, EC 2.2.1.2). Catalysed by transaldolase: tal (NCTC12972_01367).
Step 8: D-Erythrose 4-phosphate + D-Xylulose 5-phosphate <=> D-Fructose 6-phosphate + D-Glyceraldehyde 3-phosphate. D-Fructose 6-phosphate + D-Glyceraldehyde 3-phosphate <=> D-Erythrose 4-phosphate + D-Xylulose 5-phosphate (R01067, EC 2.2.1.1). Catalysed by transketolase: tkt.
Step 9: D-Fructose 6-phosphate <=> alpha-D-Glucose 6-phosphate. alpha-D-Glucose 6-phosphate <=> D-Fructose 6-phosphate (R13199, EC 5.3.1.9). Catalysed by glucose-6-phosphate isomerase: pgi (NCTC12972_00864).
Step 10: alpha-D-Glucose 6-phosphate <=> beta-D-Glucose 6-phosphate (R02739, EC 5.3.1.9). Catalysed by glucose-6-phosphate isomerase: pgi.

## Formaldehyde assimilation, ribulose monophosphate pathway (module M00345, partly present)
Step 1: D-Ribulose 5-phosphate + Formaldehyde <=> D-arabino-Hex-3-ulose 6-phosphate. Reaction R05338. No gene is listed for this step.
Step 2: D-arabino-Hex-3-ulose 6-phosphate <=> D-Fructose 6-phosphate. Reaction R05339. No gene is listed for this step.
Step 3: D-Fructose 6-phosphate => D-Fructose 1,6-bisphosphate. ATP + D-Fructose 6-phosphate <=> ADP + D-Fructose 1,6-bisphosphate (R00756, EC 2.7.1.11). Catalysed by 6-phosphofructokinase 1: pfkA (NCTC12972_00306); ATP-dependent phosphofructokinase / diphosphate-dependent phosphofructokinase: pfkA1 (NCTC12972_00842).
Step 4: D-Fructose 1,6-bisphosphate <=> D-Glyceraldehyde 3-phosphate. D-Fructose 1,6-bisphosphate <=> Glycerone phosphate + D-Glyceraldehyde 3-phosphate (R01068, EC 4.1.2.13). Catalysed by fructose-bisphosphate aldolase, class II: kbaY (NCTC12972_01081), fba (NCTC12972_01672).

## Further reactions
* D-Ribose 5-phosphate <=> 5-Phospho-alpha-D-ribose 1-diphosphate. ATP + D-Ribose 5-phosphate <=> AMP + 5-Phospho-alpha-D-ribose 1-diphosphate (R01049, EC 2.7.6.1). Catalysed by ribose-phosphate pyrophosphokinase: prs (NCTC12972_00016).
* D-Fructose 6-phosphate <=> D-Fructose 1,6-bisphosphate. Diphosphate + D-Fructose 6-phosphate <=> Orthophosphate + D-Fructose 1,6-bisphosphate (R00764, EC 2.7.1.90). Catalysed by diphosphate-dependent phosphofructokinase: pfp (NCTC12972_00975); ATP-dependent phosphofructokinase / diphosphate-dependent phosphofructokinase: pfkA1.
* alpha-D-Glucose 6-phosphate <=> beta-D-Fructose 6-phosphate (R02740, EC 5.3.1.9). Catalysed by glucose-6-phosphate isomerase: pgi.
* alpha-D-Ribose 1-phosphate <=> D-Ribose 5-phosphate (R01057, EC 5.4.2.2). Catalysed by phosphoglucomutase: pgm (NCTC12972_01864).
* 2-Deoxy-D-ribose 5-phosphate <=> D-Glyceraldehyde 3-phosphate. 2-Deoxy-D-ribose 5-phosphate <=> D-Glyceraldehyde 3-phosphate + Acetaldehyde (R01066, EC 4.1.2.4). Catalysed by deoxyribose-phosphate aldolase: deoC (NCTC12972_01241).

## Modules complete in this genome
* Pentose phosphate pathway (Pentose phosphate cycle) (M00004)
* PRPP biosynthesis, ribose-5P => PRPP (M00005)
* Pentose phosphate pathway, oxidative phase, glucose-6P => ribulose-5P (M00006)
* Pentose phosphate pathway, non-oxidative phase, fructose-6P => ribose-5P (M00007)
